Organism: Pisum sativum
Source: MapMan bin assignment (PLAZA 5.0)

Genes assigned to this bin (2):
- Psat5g054560
- Psat7g039080

MapMan bin: Protein homeostasis > proteolysis > serine-type peptidase activities > chloroplast Clp-type protease complex > chaperone component ClpC
Identifier: 19.4.2.9.4
Parent bin: Protein homeostasis > proteolysis > serine-type peptidase activities > chloroplast Clp-type protease complex
